# Biotin metabolism - Bradyrhizobium elkanii
KEGG pathway bel00780
Organism: Bradyrhizobium elkanii (Prokaryotes > Bacteria > Alphaproteobacteria > Bradyrhizobium)
Derived from the reference map by orthology, which does not show that the pathway is active here.
Class: Metabolism > Metabolism of cofactors and vitamins

## Biotin biosynthesis, pimeloyl-ACP/CoA => biotin (module M00123, complete in this genome)
Step 1: Pimeloyl-[acyl-carrier protein] => 8-Amino-7-oxononanoate. Pimeloyl-[acyl-carrier protein] + L-Alanine <=> 8-Amino-7-oxononanoate + Acyl-carrier protein + CO2 (R10124, EC 2.3.1.47). Catalysed by 8-amino-7-oxononanoate synthase: bioF (BE61_10310), bioF (BE61_77150).
Step 2: New starting compound: Pimeloyl-CoA => 8-Amino-7-oxononanoate. Pimeloyl-CoA + L-Alanine <=> 8-Amino-7-oxononanoate + CoA + CO2 (R03210, EC 2.3.1.47). Catalysed by 8-amino-7-oxononanoate synthase: bioF.
Step 3: 8-Amino-7-oxononanoate => 7,8-Diaminononanoate. S-Adenosyl-L-methionine + 8-Amino-7-oxononanoate <=> S-Adenosyl-4-methylthio-2-oxobutanoate + 7,8-Diaminononanoate (R03231, EC 2.6.1.62). Catalysed by adenosylmethionine---8-amino-7-oxononanoate aminotransferase: bioA (BE61_10330).
Step 4: 7,8-Diaminononanoate => Dethiobiotin. ATP + 7,8-Diaminononanoate + CO2 <=> ADP + Orthophosphate + Dethiobiotin (R03182, EC 6.3.3.3). Catalysed by dethiobiotin synthetase: bioD (BE61_10320), bioD (BE61_78740).
Step 5: Dethiobiotin => Biotin. Dethiobiotin + Sulfur donor + 2 S-Adenosyl-L-methionine + 2 e- + 2 H+ <=> Biotin + 2 L-Methionine + 2 5'-Deoxyadenosine (R01078, EC 2.8.1.6). Catalysed by biotin synthase: bioB (BE61_10300).

## Pimeloyl-ACP biosynthesis, BioC-BioH pathway, malonyl-ACP => pimeloyl-ACP (module M00572, partly present)
Step 1: Malonyl-[acyl-carrier protein] => Malonyl-[acp] methyl ester. Reaction R09543. No gene is listed for this step.
Step 2: Malonyl-[acp] methyl ester => 3-Ketoglutaryl-[acp] methyl ester. Malonyl-[acp] methyl ester + Malonyl-[acyl-carrier protein] <=> 3-Ketoglutaryl-[acp] methyl ester + CO2 + Acyl-carrier protein (R10115, EC 2.3.1.179, 2.3.1.41). Catalysed by 3-oxoacyl-[acyl-carrier-protein] synthase I: fabB (BE61_09380); 3-oxoacyl-[acyl-carrier-protein] synthase II: fabF (BE61_31410), fabF (BE61_61410), fabF (BE61_63770), fabF (BE61_63780).
Step 3: 3-Ketoglutaryl-[acp] methyl ester => 3-Hydroxyglutaryl-[acp] methyl ester. 3-Ketoglutaryl-[acp] methyl ester + NADPH + H+ <=> 3-Hydroxyglutaryl-[acp] methyl ester + NADP+ (R10116, EC 1.1.1.100). Catalysed by 3-oxoacyl-[acyl-carrier protein] reductase: fabG (BE61_18720), fabG (BE61_61430), BE61_63940, BE61_66820, phbB (BE61_73360), BE61_73650, BE61_86570, BE61_88980, bdhA (BE61_88990).
Step 4: 3-Hydroxyglutaryl-[acp] methyl ester => Enoylglutaryl-[acp] methyl ester. 3-Hydroxyglutaryl-[acp] methyl ester <=> Enoylglutaryl-[acp] methyl ester + H2O (R10117, EC 4.2.1.59). Catalysed by 3-hydroxyacyl-[acyl-carrier-protein] dehydratase: fabZ (BE61_54300), fabZ (BE61_63760).
Step 5: Enoylglutaryl-[acp] methyl ester => Glutaryl-[acp] methyl ester. Reaction R10118. No gene is listed for this step.
Step 6: Glutaryl-[acp] methyl ester => 3-Ketopimeloyl-[acp] methyl ester. Glutaryl-[acp] methyl ester + Malonyl-[acyl-carrier protein] <=> 3-Ketopimeloyl-[acp] methyl ester + CO2 + Acyl-carrier protein (R10119, EC 2.3.1.179, 2.3.1.41). Catalysed by 3-oxoacyl-[acyl-carrier-protein] synthase I: fabB; 3-oxoacyl-[acyl-carrier-protein] synthase II: fabF.
Step 7: 3-Ketopimeloyl-[acp] methyl ester => 3-Hydroxypimeloyl-[acp] methyl ester. 3-Ketopimeloyl-[acp] methyl ester + NADPH + H+ <=> 3-Hydroxypimeloyl-[acp] methyl ester + NADP+ (R10120, EC 1.1.1.100). Catalysed by 3-oxoacyl-[acyl-carrier protein] reductase: fabG, BE61_63940, BE61_66820, phbB, BE61_73650, BE61_86570, BE61_88980, bdhA.
Step 8: 3-Hydroxypimeloyl-[acp] methyl ester => Enoylpimeloyl-[acp] methyl ester. 3-Hydroxypimeloyl-[acp] methyl ester <=> Enoylpimeloyl-[acp] methyl ester + H2O (R10121, EC 4.2.1.59). Catalysed by 3-hydroxyacyl-[acyl-carrier-protein] dehydratase: fabZ.
Step 9: Enoylpimeloyl-[acp] methyl ester => Pimeloyl-[acyl-carrier protein] methyl ester. Reaction R10122. No gene is listed for this step.
Step 10: Pimeloyl-[acyl-carrier protein] methyl ester => Pimeloyl-[acyl-carrier protein]. Reaction R09725. No gene is listed for this step.

## Further reactions
8-Amino-7-(carboxyamino)nonanoate => Dethiobiotin. 8-Amino-7-(carboxyamino)nonanoate + ATP <=> Dethiobiotin + ADP + Orthophosphate (R12934, EC 6.3.3.3). Catalysed by dethiobiotin synthetase: bioD.
Biotin => Biotinyl-5'-AMP. ATP + Biotin <=> Diphosphate + Biotinyl-5'-AMP (R01074, EC 6.3.4.15). Catalysed by BirA family transcriptional regulator, biotin operon repressor / biotin---[acetyl-CoA-carboxylase] ligase: birA (BE61_53960).
Biotinyl-5'-AMP => Holo-[carboxylase]. Biotinyl-5'-AMP + Apo-[carboxylase] <=> AMP + Holo-[carboxylase] (R05145, EC 6.3.4.15). Catalysed by BirA family transcriptional regulator, biotin operon repressor / biotin---[acetyl-CoA-carboxylase] ligase: birA.
Biotin sulfoxide => Biotin. Biotin sulfoxide + NADPH + H+ <=> Biotin + NADP+ + H2O (R10127, EC 1.-.-.-). Catalysed by biotin/methionine sulfoxide reductase: BE61_31310, BE61_31470.

## Modules complete in this genome
Biotin biosynthesis, pimeloyl-ACP/CoA => biotin (M00123)
